EMBL GEMs Pseudoduganella violaceinigra DSM 15887: Nucleotides
Organism: Pseudoduganella violaceinigra DSM 15887
3 reactions and 3 genes.
The model file names no subsystems; reactions are grouped by the subsystem or pathway that their identifiers have in BiGG, VMH, KEGG or MetaCyc, so a group may be only a fragment of its pathway.

reaction | equation | compartment | EC | gene rule | PMID
Adenylate kinase | CMP + CTP ⇌ 2 CDP | cytosol | - | WP_028100403.1 | -
Adenylate kinase | CTP + DCMP ⇌ CDP + DCDP | cytosol | - | WP_028100403.1 | -
Sulfate adenylyltransferase | ATP + H+ + Sulfate → Adenosine 5'-phosphosulfate + Diphosphate | cytosol | 2.7.7.4 | WP_028100316.1 and WP_028100317.1 | -